# RNA processing > organelle machinery > pre-mRNA splicing > mitochondrial RNA splicing > group-II intron splicing > RNA helicase (PMH)

Organism: Eucalyptus grandis
Source: MapMan bin assignment (PLAZA 5.0)

Genes assigned to this bin (1):
- LOC104425154 (DEAD-box ATP-dependent RNA helicase 53, mitochondrial)

Identifier: 16.11.4.2.1.4
Parent bin: RNA processing > organelle machinery > pre-mRNA splicing > mitochondrial RNA splicing > group-II intron splicing
